Organism: Bifidobacterium callimiconis. Proteins placed by automatic annotation (unreviewed entries).

Sub-pathway: D-alanine from L-alanine
Step 1 of 1: alanine racemase (EC 5.1.1.1). Genes: D2E23_2053 (A0A430F9G1)
  L-alanine = D-alanine [RHEA:20249]

Pathway: D-alanine biosynthesis (amino-acid biosynthesis) in Bifidobacterium callimiconis.
